A KEGG organism pathway
Organism: Burkholderia cepacia DDS 7H-2 (Prokaryotes > Bacteria > Betaproteobacteria > Burkholderia)
Projected from a reference pathway through KEGG orthologs, so not all of it need apply to this organism.

Reaction sequence 1
Step 1: Oxaloacetate + Propanoyl-CoA <=> 2-Methylcitrate. 2-Methylcitrate + CoA <=> Propanoyl-CoA + Oxaloacetate + H2O (R00931, EC 2.3.3.5). Catalysed by 2-methylcitrate synthase: DM42_5283.
Step 2: 2-Methylcitrate => 2-Methyl-trans-aconitate. 2-Methylcitrate <=> 2-Methyl-trans-aconitate + H2O (R11263, EC 4.2.1.117). Catalysed by 2-methylcitrate dehydratase (2-methyl-trans-aconitate forming): acnD (DM42_5284).
Step 3: 2-Methyl-trans-aconitate <=> (Z)-But-2-ene-1,2,3-tricarboxylate (R11264, EC 5.3.3.-). Catalysed by 2-methylaconitate isomerase: prpF (DM42_5285).
- Alternative to steps 2-3: 2-Methylcitrate => (Z)-But-2-ene-1,2,3-tricarboxylate. 2-Methylcitrate <=> (Z)-But-2-ene-1,2,3-tricarboxylate + H2O (R04424, EC 4.2.1.79). Catalysed by 2-methylcitrate dehydratase: prpD (DM42_4124).
Step 4: (Z)-But-2-ene-1,2,3-tricarboxylate <=> (2S,3R)-3-Hydroxybutane-1,2,3-tricarboxylate. (2S,3R)-3-Hydroxybutane-1,2,3-tricarboxylate <=> (Z)-But-2-ene-1,2,3-tricarboxylate + H2O (R04425, EC 4.2.1.99). Catalysed by aconitate hydratase 2 / 2-methylisocitrate dehydratase: acnB (DM42_6116); aconitate hydratase A / 2-methylisocitrate dehydratase: acnA (DM42_4125).
Step 5: (2S,3R)-3-Hydroxybutane-1,2,3-tricarboxylate <=> Succinate. (2S,3R)-3-Hydroxybutane-1,2,3-tricarboxylate <=> Pyruvate + Succinate (R00409, EC 4.1.3.30). Catalysed by isocitrate/methylisocitrate lyase: aceA (DM42_3051), DM42_6372; methylisocitrate lyase: prpB (DM42_5282).
Step 6: Succinate => Fumarate. Quinone + Succinate <=> Hydroquinone + Fumarate (R02164, EC 1.3.5.1). Catalysed by succinate dehydrogenase flavoprotein subunit: sdhA (DM42_4117); succinate dehydrogenase iron-sulfur subunit: DM42_4116, DM42_7075; succinate dehydrogenase cytochrome b subunit: sdhC (DM42_4119); succinate dehydrogenase membrane anchor subunit: sdhD (DM42_4118).
Step 7: Fumarate => (S)-Malate. (S)-Malate <=> Fumarate + H2O (R01082, EC 4.2.1.2). Catalysed by fumarate hydratase, class I: DM42_2872; fumarate hydratase, class II: fumC (DM42_737).
Step 8: (S)-Malate => Oxaloacetate. (S)-Malate + NAD+ <=> Oxaloacetate + NADH + H+ (R00342, EC 1.1.1.37). Catalysed by malate dehydrogenase: mdh (DM42_4121). Alternatively: (S)-Malate + Quinone <=> Oxaloacetate + Hydroquinone (R00361, EC 1.1.5.4). Catalysed by malate dehydrogenase (quinone): mqo (DM42_4980).

Further reactions
- Propenoyl-CoA <=> 3-Hydroxypropionyl-CoA. 3-Hydroxypropionyl-CoA <=> Propenoyl-CoA + H2O (R03045, EC 4.2.1.17). Catalysed by enoyl-CoA hydratase: DM42_1299.
- 3-Oxopropanoate => Acetyl-CoA. 3-Oxopropanoate + CoA + NAD+ <=> Acetyl-CoA + CO2 + NADH + H+ (R00705, EC 1.2.1.18, 1.2.1.27). Catalysed by malonate-semialdehyde dehydrogenase (acetylating) / methylmalonate-semialdehyde dehydrogenase: mmsA (DM42_268), mmsA (DM42_3645), mmsA (DM42_3940), mmsA (DM42_5800), mmsA (DM42_6497).
- 3-Oxopropanoate => Acetyl-CoA. 3-Oxopropanoate + CoA + NADP+ <=> Acetyl-CoA + CO2 + NADPH + H+ (R00706, EC 1.2.1.18). Catalysed by malonate-semialdehyde dehydrogenase (acetylating) / methylmalonate-semialdehyde dehydrogenase: mmsA.
- Propanoyl-CoA <=> Propionyladenylate. Propionyladenylate + CoA <=> AMP + Propanoyl-CoA (R00926, EC 6.2.1.1). Catalysed by acetyl-CoA synthetase: acs (DM42_2875), DM42_404, acs (DM42_5616), DM42_5799, DM42_7191, DM42_7365.
- Propionyladenylate <=> Propanoate. ATP + Propanoate <=> Diphosphate + Propionyladenylate (R01354, EC 6.2.1.1). Catalysed by acetyl-CoA synthetase: acs, DM42_404, DM42_5799, DM42_7191, DM42_7365.
- Propanoyl phosphate <=> Propanoyl-CoA. Propanoyl-CoA + Orthophosphate <=> Propanoyl phosphate + CoA (R00921, EC 2.3.1.8). Catalysed by phosphate acetyltransferase: pta (DM42_3910), DM42_4865.
- Thiamin diphosphate + 2-Oxobutanoate => 2-(alpha-Hydroxypropyl)thiamine diphosphate. 2-Oxobutanoate + Thiamin diphosphate <=> 2-(alpha-Hydroxypropyl)thiamine diphosphate + CO2 (R10996, EC 1.2.4.4). Catalysed by 2-oxoisovalerate dehydrogenase E1 component subunit alpha: bkdA1 (DM42_479); 2-oxoisovalerate dehydrogenase E1 component subunit beta: bkdA2 (DM42_478).
- 2-(alpha-Hydroxypropyl)thiamine diphosphate + Enzyme N6-(lipoyl)lysine <=> Enzyme N6-(S-propyldihydrolipoyl)lysine + Thiamin diphosphate (R10997, EC 1.2.4.4). Catalysed by 2-oxoisovalerate dehydrogenase E1 component subunit alpha: bkdA1; 2-oxoisovalerate dehydrogenase E1 component subunit beta: bkdA2.
- Enzyme N6-(S-propyldihydrolipoyl)lysine => Enzyme N6-(dihydrolipoyl)lysine + Propanoyl-CoA. Propanoyl-CoA + Enzyme N6-(dihydrolipoyl)lysine <=> CoA + Enzyme N6-(S-propyldihydrolipoyl)lysine (R10998, EC 2.3.1.168). Catalysed by 2-oxoisovalerate dehydrogenase E2 component (dihydrolipoyl transacylase): bkdB (DM42_477).
- Enzyme N6-(dihydrolipoyl)lysine => Enzyme N6-(lipoyl)lysine. Enzyme N6-(dihydrolipoyl)lysine + NAD+ <=> Enzyme N6-(lipoyl)lysine + NADH + H+ (R07618, EC 1.8.1.4). Catalysed by dihydrolipoyl dehydrogenase: lpdA (DM42_187), lpdA (DM42_2953), lpdA (DM42_476).
- Propanoate <=> Propanoyl phosphate. ATP + Propanoate <=> ADP + Propanoyl phosphate (R01353, EC 2.7.2.1). Catalysed by acetate kinase: ackA (DM42_4870).
- Propenoyl-CoA => Propanoyl-CoA. Propanoyl-CoA + NADP+ <=> Propenoyl-CoA + NADPH + H+ (R00919, EC 1.3.1.-). Catalysed by acrylyl-CoA reductase (NADPH): DM42_5378.
- 3-Oxopropanoate <=> beta-Alanine. L-Alanine + 3-Oxopropanoate <=> Pyruvate + beta-Alanine (R00907, EC 2.6.1.18). Catalysed by beta-alanine--pyruvate transaminase: DM42_3646.
- beta-Alanine <=> 3-Oxopropanoate. beta-Alanine + 2-Oxoglutarate <=> 3-Oxopropanoate + L-Glutamate (R00908, EC 2.6.1.19). Catalysed by 4-aminobutyrate aminotransferase: gabT (DM42_5413).
- Acetyl-CoA => Malonyl-CoA. ATP + Acetyl-CoA + HCO3- <=> ADP + Orthophosphate + Malonyl-CoA (R00742, EC 6.4.1.2). Catalysed by acetyl-CoA carboxylase, biotin carboxylase subunit: accC (DM42_1237), DM42_2133; acetyl-CoA carboxylase carboxyl transferase subunit alpha: accA (DM42_3011); acetyl-CoA carboxylase carboxyl transferase subunit beta: accD (DM42_4092); acetyl-CoA carboxylase biotin carboxyl carrier protein: accB (DM42_1236), DM42_2134.
- (S)-Methylmalonyl-CoA => Propanoyl-CoA. (S)-Methylmalonyl-CoA <=> Propanoyl-CoA + CO2 (R00923, EC 4.1.1.-). Catalysed by methylmalonyl-CoA decarboxylase: DM42_900.
- (S)-Methylmalonate semialdehyde => Propanoyl-CoA. (S)-Methylmalonate semialdehyde + CoA + NAD+ <=> Propanoyl-CoA + CO2 + NADH + H+ (R00935, EC 1.2.1.27). Catalysed by malonate-semialdehyde dehydrogenase (acetylating) / methylmalonate-semialdehyde dehydrogenase: mmsA.
- Succinate <=> Succinyl-CoA. ATP + Succinate + CoA <=> ADP + Orthophosphate + Succinyl-CoA (R00405, EC 6.2.1.5). Catalysed by succinyl-CoA synthetase alpha subunit: sucD (DM42_2424); succinyl-CoA synthetase beta subunit: sucC (DM42_2423).
- Glycerone phosphate => Methylglyoxal. Glycerone phosphate <=> Methylglyoxal + Orthophosphate (R01016, EC 4.2.3.3). Catalysed by methylglyoxal synthase: mgsA (DM42_2770).

Compounds on the reference map, across all species
Acetyl-CoA; Succinate; Thiamin diphosphate; Malonyl-CoA; Succinyl-CoA; beta-Alanine; Propanoyl-CoA; 2-Oxobutanoate; Glycerone phosphate; Propanoate; (S)-Lactate; 3-Oxopropanoate; (S)-Lactaldehyde; Propanal; Acrylic acid; Methylglyoxal; Propane-1,2-diol; (S)-Methylmalonyl-CoA; Propynoate; Lactoyl-CoA; Propenoyl-CoA; 3-Hydroxypropanoate; (R)-Methylmalonyl-CoA; Methylmalonate; 2-Methylcitrate; beta-Alanyl-CoA; Propanoyl phosphate; (Z)-But-2-ene-1,2,3-tricarboxylate; (2S,3R)-3-Hydroxybutane-1,2,3-tricarboxylate; Hydroxyacetone; 3-Hydroxypropionyl-CoA; Propane-1-ol; Propionyladenylate; 2-Hydroxybutanoic acid; 3-Oxopropionyl-CoA; (S)-Methylmalonate semialdehyde; Enzyme N6-(lipoyl)lysine; Enzyme N6-(dihydrolipoyl)lysine; 2-(alpha-Hydroxypropyl)thiamine diphosphate; Enzyme N6-(S-propyldihydrolipoyl)lysine; 2-Methyl-trans-aconitate

This pathway is Propanoate metabolism - Burkholderia cepacia DDS 7H-2.
KEGG pathway bced00640
Class: Metabolism > Carbohydrate metabolism

Modules complete in this genome
- Methylcitrate cycle (M00982)

Related pathways
- Glycolysis / Gluconeogenesis; Citrate cycle (TCA cycle); Glycine, serine and threonine metabolism; Cysteine and methionine metabolism; Valine, leucine and isoleucine degradation; beta-Alanine metabolism; Pyruvate metabolism; C5-Branched dibasic acid metabolism; Pantothenate and CoA biosynthesis
